Amino acid metabolism > degradation > branched-chain amino acid > acyl-CoA dehydrogenase oxidation
Lonicera japonica, MapMan bin assignment (PLAZA 5.0)

Identifier: 4.2.7.8
Parent bin: Amino acid metabolism > degradation > branched-chain amino acid
Child terms with annotated genes: Amino acid metabolism > degradation > branched-chain amino acid > acyl-CoA dehydrogenase oxidation > ETF electron transfer flavoprotein heterodimer (2); Amino acid metabolism > degradation > branched-chain amino acid > acyl-CoA dehydrogenase oxidation > electron transfer flavoprotein-ubiquinone oxidoreductase (ETF-QO) (2)

Amino acid metabolism > degradation > branched-chain amino acid > acyl-CoA dehydrogenase oxidation > ETF electron transfer flavoprotein heterodimer (2):
Lj8A167T45 Lj6A662T59

Amino acid metabolism > degradation > branched-chain amino acid > acyl-CoA dehydrogenase oxidation > electron transfer flavoprotein-ubiquinone oxidoreductase (ETF-QO) (2):
- Lj3C1G0
- Lj3C32G4
